MapMan bin: Vesicle trafficking > post-Golgi trafficking > vesicle tethering > TRAPP-II complex-specific components > component TRAPPC2L
Species: Trifolium pratense
Database: MapMan bin assignment (PLAZA 5.0)
Identifier: 22.3.4.6.3
Parent bin: Vesicle trafficking > post-Golgi trafficking > vesicle tethering > TRAPP-II complex-specific components

Genes assigned to this bin (1):
- TPR.G32114
